Multi-process regulation > phosphatidylinositol and inositol phosphate system > biosynthesis > phosphatidylinositol kinase activities > phosphatidylinositol 4-phosphate 5-kinase (PIP5K)
Acer truncatum, MapMan bin assignment (PLAZA 5.0)

Identifier: 27.5.1.4.3
Parent bin: Multi-process regulation > phosphatidylinositol and inositol phosphate system > biosynthesis > phosphatidylinositol kinase activities

Genes assigned to this bin (6):
Atru.chr1.1443, Atru.chr12.1329, Atru.chr13.1334, Atru.chr13.1377, Atru.chr6.603, Atru.chr8.1746
